Carbohydrate-active enzymes of one genome, by CAZy family (locus or protein name [GenBank protein]).
Glycoside Hydrolases (GH) in 27 proteins; GlycosylTransferases (GT) in 36 proteins; Carbohydrate Esterases (CE) in 5 proteins; Carbohydrate-Binding Modules (CBM) in 3 proteins

GH1 (2): KW808_14395 (fragment) [QXU47349.1]; KW808_14400 (fragment) [QXU45518.1]
GH3 (2): KW808_14445 [QXU45524.1]; KW808_01820 [QXU46093.1]
GH13 (4): KW808_04785 [QXU46597.1]; KW808_06610 [QXU46912.1]; KW808_10410 (TreY) [QXU44825.1]; KW808_11270 (TreS) [QXU44971.1]
GH15 (1): KW808_11085 [QXU44939.1]
GH16 (1): KW808_13270 [QXU45315.1]
GH25 (1): KW808_11885 [QXU45086.1]
GH32 (2): KW808_06070 [QXU46816.1]; KW808_13420 (ScrB) [QXU47340.1]
GH39 (1): KW808_00195 [QXU45815.1]
GH76 (1): KW808_14010 [QXU45446.1]
GH77 (1): KW808_11240 (MalQ) [QXU44965.1]
GH136 (2): KW808_03085 [QXU46302.1]; KW808_03080 (fragment) [QXU46301.1]
GHnc (6): KW808_04880 [QXU46610.1]; KW808_05455 [QXU47237.1]; KW808_11915 [QXU45092.1]; KW808_05325 [QXU46685.1]; KW808_04430 [QXU46536.1]; KW808_04510 [QXU46549.1]
GT2 (8): KW808_03465 (CrtX) [QXU46369.1]; KW808_03095 [QXU47197.1]; KW808_01170 [QXU45982.1]; KW808_03980 [QXU47209.1]; KW808_01865 [QXU46101.1]; KW808_01855 [QXU46100.1]; KW808_07835 [QXU47121.1]; KW808_14585 [QXU45552.1]
GT2+GT2 (1): KW808_02045 [QXU46132.1]
GT4 (12): KW808_00150 [QXU45808.1]; KW808_00180 [QXU45813.1]; KW808_00190 [QXU45814.1]; KW808_02630 [QXU46221.1]; KW808_10715 (PimB) [QXU44879.1]; KW808_01995 [QXU46124.1]; KW808_02020 [QXU46129.1]; KW808_08870 [QXU44552.1]; KW808_00175 [QXU45812.1]; KW808_01990 [QXU46123.1]; KW808_06075 (GlgA) [QXU46817.1]; KW808_14480 [QXU45531.1]
GT20 (1): KW808_13345 [QXU45327.1]
GT28 (1): KW808_10575 (MurG) [QXU44856.1]
GT35 (1): KW808_07005 (MalP) [QXU46976.1]
GT39 (1): KW808_04790 [QXU46598.1]
GT51 (2): KW808_01620 [QXU46056.1]; KW808_15405 [QXU45685.1]
GT53 (1): KW808_01115 [QXU47171.1]
GT81 (1): KW808_06050 [QXU47245.1]
GT85 (1): KW808_01120 [QXU45973.1]
GT87 (1): KW808_10670 (MptD) [QXU44872.1]
GT87+GT87 (1): KW808_10685 (MptC) [QXU44875.1]
GT89 (1): KW808_14570 (AftB) [QXU45549.1]
GT119 (2): KW808_10580 [QXU44857.1]; KW808_00305 [QXU45832.1]
GTnc (1): KW808_02510 [QXU46199.1]
CE1 (2): KW808_14565 [QXU45548.1]; KW808_14555 [QXU45546.1]
CE9 (1): KW808_13430 [QXU45341.1]
CE14 (2): KW808_05515 (McA) [QXU46718.1]; KW808_05990 (MshB) [QXU46802.1]
CBM48+GH13 (3): KW808_10440 (TreZ) [QXU44831.1]; KW808_10355 (GlgX) [QXU44816.1]; KW808_06605 (GlgB) [QXU46911.1]

Name of this entry: [Brevibacterium] flavum CCM251.